UMP biosynthesis via de novo pathway in Neosynechococcus sphagnicola sy1

Class: Pyrimidine metabolism. Proteins placed by automatic annotation (unreviewed entries).

Sub-pathway: (S)-dihydroorotate from bicarbonate
Step 1 of 3: carbamoyl-phosphate synthase (glutamine-hydrolyzing) (EC 6.3.5.5); glutaminase (EC 3.5.1.2). Genes: carA (DO97_05970, A0A098TNQ6)
  hydrogencarbonate + L-glutamine + 2 ATP + H2O = carbamoyl phosphate + L-glutamate + 2 ADP + phosphate + 2 H(+) [RHEA:18633]
  L-glutamine + H2O = L-glutamate + NH4(+) [RHEA:15889]
Step 2 of 3: aspartate carbamoyltransferase (EC 2.1.3.2). Genes: pyrB (DO97_00765, A0A098TLT2)
  carbamoyl phosphate + L-aspartate = N-carbamoyl-L-aspartate + phosphate + H(+) [RHEA:20013]

Sub-pathway: orotate from (S)-dihydroorotate (quinone route)
Step 1 of 1: dihydroorotate dehydrogenase (quinone) (EC 1.3.5.2). Genes: pyrD (DO97_16500, A0A098THT7)
  (S)-dihydroorotate + a quinone = orotate + a quinol [RHEA:30187]

Sub-pathway: UMP from orotate
Step 1 of 2: orotate phosphoribosyltransferase (EC 2.4.2.10). Genes: pyrE (DO97_14195, A0A098TIH5), pyrE (DO97_09915, A0A098TN71)
  orotidine 5'-phosphate + diphosphate = orotate + 5-phospho-alpha-D-ribose 1-diphosphate [RHEA:10380]
Step 2 of 2: orotidine-5'-phosphate decarboxylase (EC 4.1.1.23). Genes: pyrF (DO97_16700, A0A098TMU8)
  orotidine 5'-phosphate + H(+) = UMP + CO2 [RHEA:11596]

Not placed at a step:
Other members. Genes: DO97_12580 (A0A098TN02)
